# Vesicle trafficking > post-Golgi trafficking > target membrane fusion > membrane fusion complexes > Qc-type SNARE components > Bs14-group component

Organism: Olea europaea
Source: MapMan bin assignment (PLAZA 5.0)

Genes assigned to this bin (2):
- Oeu039684.1
- Oeu060944.2

Identifier: 22.3.5.1.4.4
Parent bin: Vesicle trafficking > post-Golgi trafficking > target membrane fusion > membrane fusion complexes > Qc-type SNARE components
